(S)-allantoin degradation in Quercus lobata

Class: Nitrogen metabolism. Proteins placed by automatic annotation (unreviewed entries).

Sub-pathway: allantoate from (S)-allantoin
Step 1 of 1: allantoinase (EC 3.5.2.5). Genes: LOC115991776 (A0A7N2LQS7)
  (S)-allantoin + H2O = allantoate + H(+) [RHEA:17029]
